# Ifnl3
Organism: Rattus norvegicus (translated from human by orthology)
Modification: phosphorylation
Evidence: text mining, prediction, high-throughput screens or automatic expansion of pathway diagrams; not curated as such by hand; the effect may be indirect

Proteins and sites reported downstream:
1. Stat1: Tyr701 [REACH; PMID 28659914]